Organism: Acinetobacter parvus DSM 16617 = CIP 108168. Proteins placed by automatic annotation (unreviewed entries).

Sub-pathway: CDP-diacylglycerol from sn-glycerol 3-phosphate
Step 1 of 3: glycerol-3-phosphate 1-O-acyltransferase (EC 2.3.1.15). Genes: plsB (F988_02488, N8RJ23)
  sn-glycerol 3-phosphate + an acyl-CoA = a 1-acyl-sn-glycero-3-phosphate + CoA [RHEA:15325]
Step 3 of 3: phosphatidate cytidylyltransferase (EC 2.7.7.41). Genes: F988_00452 (N8RUY7)
  a 1,2-diacyl-sn-glycero-3-phosphate + CTP + H(+) = a CDP-1,2-diacyl-sn-glycerol + diphosphate [RHEA:16229]

Pathway: CDP-diacylglycerol biosynthesis (phospholipid metabolism) in Acinetobacter parvus DSM 16617 = CIP 108168.
